Organism: Davidia involucrata
Source: MapMan bin assignment (PLAZA 5.0)

Genes assigned to this bin (2):
- Dinv21665
- Dinv39174

MapMan bin: Protein translocation > nucleus > nucleocytoplasmic transport > nuclear pore complex (NPC) > outer ring > scaffold nucleoporin (ELYS)
Identifier: 23.5.1.1.1.10
Parent bin: Protein translocation > nucleus > nucleocytoplasmic transport > nuclear pore complex (NPC) > outer ring
